Pathway: Hypertrophic cardiomyopathy - Ursus arctos (brown bear)
KEGG pathway uah05410
Organism: Ursus arctos (brown bear) (Eukaryotes > Animals > Mammals > Carnivora)
The steps and any description are KEGG's general ones. This genome's genes are matched to them by orthology.
Class: Human Diseases > Cardiovascular disease

Hypertrophic cardiomyopathy (HCM) is a primary myocardial disorder with an autosomal dominant pattern of inheritance that is characterized by hypertrophy of the left ventricles with histological features of myocyte hypertrophy, myfibrillar disarray, and interstitial fibrosis. HCM is one of the most common inherited cardiac disorders, with a prevalence in young adults of 1 in 500. Hundreds of mutations in the genes that encode protein constituents of the sarcomere have been identified in HCM. These mutations increase the Ca2+ sensitivity of cardiac myofilaments. Increased myofilament Ca2+ sensitivity is expected to increase the ATP utilization by actomyosin at submaximal Ca2+ concentrations, which might cause an imbalance in energy supply and demand in the heart under severe stress. The inefficient use of ATP suggests that an inability to maintain normal ATP levels could be the central abnormality. This theory might be supported by the discovery of the role of a mutant PRKAG2 gene in HCM, which in active form acts as a central sensing mechanism protecting cells from depletion of ATP supplies. The increase in the myfilament Ca2+ sensitivity well account for the diastolic dysfunction of model animals as well as human patients of HCM. It has been widely proposed that left ventricular hypertrophy is not a primary manifestation but develops as compensatory response to sarcomere dysfunction.

[Interactions and regulation (reference wiring, genes placed by orthology)]
LAMA1/LAMA2 binds DAG1.
DAG1 binds DAG1.
DAG1 binds DMD.
DMD binds ACTG1/ACTB.
ITGB1 group (ITGB1, ITGB3, ITGB4, ITGB5, ITGB6, ITGB7, ITGB8) binds ACTG1/ACTB.
SSPN binds the complex of SGCD + SGCG/SGCZ + SGCB + SGCA/SGCE.
DTNA binds the complex of SNTA1/SNTB2/SNTB1 + NOS1 + DMD.
CAV3 binds NOS1.
TNNC1 binds TNNI3 and TNNT2.
TNNT2 binds TNNI3 and TPM1 group (TPM1, TPM2, TPM3, TPM4).
TNNI3 binds ACTC1.
ACTC1 binds TPM1 group and MYH7/MYH6.
MYH7/MYH6 binds MYL3 and MYL2.
MYBPC3 binds MYH7/MYH6.

[Genes]
ACE (113265294): angiotensin-converting enzyme-like protein Ace3 [K01283; EC 3.4.15.1]
113265295: angiotensin-converting enzyme isoform X1 [K01283; EC 3.4.15.1]
TNF (113243711): tumor necrosis factor [K03156]
CACNA1C (113258052): voltage-dependent L-type calcium channel subunit alpha-1C isoform X1 [K04850]
CACNA1D (113256986): voltage-dependent L-type calcium channel subunit alpha-1D isoform X1 [K04851]
CACNA1F (113265950): voltage-dependent L-type calcium channel subunit alpha-1F isoform X1 [K04853]
CACNA1S (113242563): voltage-dependent L-type calcium channel subunit alpha-1S isoform X1 [K04857]
CACNA2D1 (113259255): voltage-dependent calcium channel subunit alpha-2/delta-1 isoform X7 [K04858]
CACNA2D2 (113256916): voltage-dependent calcium channel subunit alpha-2/delta-2 isoform X2 [K04859]
CACNA2D3 (113256988): voltage-dependent calcium channel subunit alpha-2/delta-3 isoform X1 [K04860]
CACNA2D4 (113258103): voltage-dependent calcium channel subunit alpha-2/delta-4 [K04861]
CACNB1 (113265527): voltage-dependent L-type calcium channel subunit beta-1 isoform X2 [K04862]
CACNB2 (113241360): voltage-dependent L-type calcium channel subunit beta-2 isoform X1 [K04863]
CACNB3 (113257670): voltage-dependent L-type calcium channel subunit beta-3 isoform X2 [K04864]
CACNB4 (113250882): voltage-dependent L-type calcium channel subunit beta-4 [K04865]
CACNG1 (113265253): voltage-dependent calcium channel gamma-1 subunit [K04866]
CACNG2 (113255956): voltage-dependent calcium channel gamma-2 subunit [K04867]
CACNG3 (113267585): voltage-dependent calcium channel gamma-3 subunit [K04868]
CACNG4 (113265251): voltage-dependent calcium channel gamma-4 subunit [K04869]
CACNG5 (113265153): voltage-dependent calcium channel gamma-5 subunit [K04870]
CACNG6 (113247422): voltage-dependent calcium channel gamma-6 subunit [K04871]
CACNG7 (113247410): voltage-dependent calcium channel gamma-7 subunit [K04872]
CACNG8 (113247363): voltage-dependent calcium channel gamma-8 subunit [K04873]
RYR2 (113258943): ryanodine receptor 2 isoform X1 [K04962]
IL6 (113261280): interleukin-6 [K05405]
IGF1 (113256079): insulin-like growth factor I isoform X1 [K05459]
LAMA1 (113253229): laminin subunit alpha-1 isoform X2 [K05637]
LAMA2 (113259434): laminin subunit alpha-2 isoform X1 [K05637]
ACTG1 (113244519): actin, cytoplasmic 2 isoform X2 [K05692]
ACTB (113267965): LOW QUALITY PROTEIN: actin, cytoplasmic 1 [K05692]
ITGB1 (113244232): integrin beta-1 isoform X2 [K05719]
SLC8A1 (113241704): sodium/calcium exchanger 1 isoform X3 [K05849]
SLC8A2 (113243369): sodium/calcium exchanger 2 isoform X1 [K05849]
SLC8A3 (113270386): sodium/calcium exchanger 3 isoform X1 [K05849]
ATP2A2 (113266954): sarcoplasmic/endoplasmic reticulum calcium ATPase 2 isoform X1 [K05853; EC 7.2.2.10]
ATP2A1 (113267625): sarcoplasmic/endoplasmic reticulum calcium ATPase 1 isoform X2 [K05853; EC 7.2.2.10]
ATP2A3 (113269168): sarcoplasmic/endoplasmic reticulum calcium ATPase 3 isoform X1 [K05853; EC 7.2.2.10]
TNNC1 (113256540): troponin C, slow skeletal and cardiac muscles [K05865]
DAG1 (113256878): dystroglycan 1 [K06265]
ITGA2B (113265351): integrin alpha-IIb [K06476]
ITGA1 (113263868): integrin alpha-1 isoform X2 [K06480]
ITGA2 (113263908): integrin alpha-2 isoform X1 [K06481]
ITGA3 (113265609): integrin alpha-3 isoform X2 [K06482]
ITGA4 (113250699): integrin alpha-4 [K06483]
ITGA5 (113257516): integrin alpha-5 isoform X4 [K06484]
ITGA6 (113250771): integrin alpha-6 isoform X1 [K06485]
ITGAV (113250684): integrin alpha-V isoform X3 [K06487]
ITGB3 (113265309): integrin beta-3 isoform X1 [K06493]
ITGB4 (113244620): integrin beta-4 isoform X3 [K06525]
ITGA7 (113256462): integrin alpha-7 isoform X3 [K06583]
ITGA8 (113241382): integrin alpha-8 isoform X1 [K06584]
ITGA9 (113253775): integrin alpha-9 [K06585]
ITGA10 (113247748): integrin alpha-10 isoform X1 [K06586]
ITGA11 (113240906): integrin alpha-11 [K06587]
ITGB5 (113252506): integrin beta-5 isoform X1 [K06588]
ITGB6 (113250846): integrin beta-6 isoform X3 [K06589]
ITGB7 (113257564): integrin beta-7 isoform X1 [K06590]
ITGB8 (113261164): integrin beta-8 isoform X1 [K06591]
PRKAA2 (113254619): 5'-AMP-activated protein kinase catalytic subunit alpha-2 [K07198; EC 2.7.11.31]
PRKAA1 (113260929): 5'-AMP-activated protein kinase catalytic subunit alpha-1 isoform X1 [K07198; EC 2.7.11.31]
PRKAB2 (113247754): 5'-AMP-activated protein kinase subunit beta-2 isoform X2 [K07199]
PRKAB1 (113267029): 5'-AMP-activated protein kinase subunit beta-1 [K07199]
PRKAG2 (113241494): 5'-AMP-activated protein kinase subunit gamma-2 isoform X7 [K07200]
PRKAG3 (113250445): 5'-AMP-activated protein kinase subunit gamma-3 isoform X1 [K07200]
PRKAG1 (113257659): 5'-AMP-activated protein kinase subunit gamma-1 isoform X2 [K07200]
DES (113250426): desmin [K07610]
TPM3 (113245319): tropomyosin 3 [K09290]
AGT (113259044): angiotensinogen [K09821]
MYL2 (113267112): myosin regulatory light chain 2 [K10351]
DMD (113265965): dystrophin isoform X1 [K10366]
TPM1 (113269709): tropomyosin alpha-1 chain isoform X1 [K10373]
TPM2 (113260474): tropomyosin 2 [K10374]
TPM4 (113256639): tropomyosin 4 [K10375]
TNNI3 (123000106): troponin I, cardiac muscle [K12044]
TNNT2 (113242558): troponin T, cardiac muscle [K12045]
ACTC1 (113242071): actin, alpha cardiac muscle 1 [K12314]
SGCD (113264007): delta-sarcoglycan [K12563]
SGCG (113251183): gamma-sarcoglycan isoform X2 [K12564]
SGCA (113265613): alpha-sarcoglycan [K12565]
SGCB (113262483): beta-sarcoglycan isoform X1 [K12566]
TTN (113250712): titin isoform X1 [K12567; EC 2.7.11.1]
MYBPC3 (113264965): myosin-binding protein C, cardiac-type [K12568]
LMNA (113245246): lamin [K12641]
MYL3 (113256802): myosin light chain 3 [K12749]
CAV3 (113256564): caveolin-3 [K12959]
NOS1 (113266817): nitric oxide synthase, brain [K13240; EC 1.14.13.39]
TGFB1 (113243540): transforming growth factor beta-1 proprotein isoform X1 [K13375]
TGFB2 (113268733): transforming growth factor beta-2 proprotein isoform X2 [K13376]
TGFB3 (113270312): transforming growth factor beta-3 proprotein [K13377]
EDN1 (113264459): endothelin-1 [K16366]
MYH7 (113245998): myosin heavy chain 6/7 [K17751]
MYH6 (113246045): myosin heavy chain 6/7 [K17751]
SSPN (113257784): sarcospan [K22194]
SNTA1 (113258493): alpha-1-syntrophin isoform X1 [K24063]
SNTB2 (113252423): beta-2-syntrophin [K24064]
SNTB1 (113252767): beta-1-syntrophin [K24064]
DTNA (113253331): dystrobrevin alpha isoform X1 [K26998]
SGCE (113260173): epsilon-sarcoglycan isoform X2 [K27061]
SGCZ (113262171): zeta-sarcoglycan [K27062]
